ADP-ribosylation pathway, cyclic ribosylation
Sus scrofa, Rat Genome Database Pathway Ontology annotations

Cyclic ADP-ribosylation leads to the formation of second messengers with important roles in calcium signaling.

Identifier: PW:0002583
Parent terms: is a nicotinamide adenine nucleotide utilization pathway
Evidence codes: ISO sequence orthology

Genes annotated directly (2):
- BST1 (bone marrow stromal cell antigen 1): ISO PMID:23576305
- CD38 (CD38 molecule): ISO PMID:23576305
